One subsystem of Path2Models BMID000000141419, a genome-scale metabolic model of Plasmodium yoelii yoelii 17XNL: 30 reactions and 48 genes.
The model assigns no subsystems; reactions are grouped by the KEGG pathway of their KEGG reaction, so a group may be only a fragment of its pathway. Arrows are two-way because the pipeline did not curate directions.

reaction | equation | compartment | EC | gene rule | PMID
(S)-dihydroorotate:fumarate oxidoreductase | orotate + succinate(2-) ⇌ (S)-dihydroorotate + fumarate(2-) | intracellular | 1.3.98.1 | PY02580 | -
(S)-dihydroorotate amidohydrolase | H2O + (S)-dihydroorotate ⇌ H(+) + N-carbamoyl-L-aspartate(2-) | intracellular | 3.5.2.3 | PY04293 | -
carbamoyl-phosphate:L-aspartate carbamoyltransferase | H(+) + N-carbamoyl-L-aspartate(2-) + phosphate ⇌ carbamoyl phosphate(2-) + L-aspartate(1-) | intracellular | 2.1.3.2 | PY06210 | -
hydrogen-carbonate:L-glutamine amido-ligase (ADP-forming, carbamate-phosphorylating) | H2O + 2 ATP + L-glutamine zwitterion + bicarbonate ⇌ 2 H(+) + carbamoyl phosphate(2-) + 2 ADP + L-glutamate + phosphate | intracellular | 6.3.5.5 | PY04781 | -
UTP:L-glutamine amido-ligase (ADP-forming) | 2 H(+) + CTP(3-) + ADP + L-glutamate + phosphate ⇌ UTP (3-) + H2O + ATP + L-glutamine zwitterion | intracellular | 6.3.4.2 | PY00624 | -
UTP:RNA uridylyltransferase | diphosphate(3-) + A 3'-phosphopolynucleotide ⇌ UTP (3-) + A 3'-phosphopolynucleotide | intracellular | 2.7.7.48, 2.7.7.52, 2.7.7.6 | PY00033 or PY00134 or PY00422 or PY01037 or PY01115 or PY01352 or PY01847 or PY01971 or PY02017 or PY02185 or PY02385 or PY02415 or PY02525 or PY02779 or PY03187 or PY03255 or PY04295 or PY04439 or PY04455 or PY05002 or PY05877 or PY07258 | -
CTP:RNA cytidylyltransferase (DNA-directed) | A 3'-phosphopolynucleotide + CTP(3-) ⇌ diphosphate(3-) + A 3'-phosphopolynucleotide | intracellular | 2.7.7.48, 2.7.7.6 | PY00033 or PY00134 or PY00422 or PY01037 or PY01115 or PY01352 or PY01847 or PY01971 or PY02017 or PY02185 or PY02385 or PY02415 or PY02525 or PY02779 or PY03187 or PY03255 or PY04295 or PY04439 or PY04455 or PY05002 or PY05877 or PY07258 | -
Orotidine-5'-phosphate:diphosphate phospho-alpha-D-ribosyl-transferase | orotate + 5-phosphoribosyl diphosphate ⇌ diphosphate(3-) + orotidine 5'-phosphate(3-) | intracellular | 2.4.2.10 | PY04605 | -
orotidine-5'-phosphate carboxy-lyase (UMP-forming) | H(+) + orotidine 5'-phosphate(3-) ⇌ CO(2) + UMP(2-) | intracellular | 4.1.1.23 | PY01515 | -
ATP:UMP phosphotransferase | UDP + ADP ⇌ ATP + UMP(2-) | intracellular | 2.7.4.14, 2.7.4.22, 2.7.4.25, 2.7.4.4 | PY05596 | -
P1,P4-bis(5'-uridyl)-tetraphosphate uridylohydrolase | H2O + UppppU ⇌ H(+) + UTP (3-) + UMP(2-) | intracellular | 3.6.1.17 | PY04487 | -
ATP:UDP phosphotransferase | H(+) + UDP + ATP ⇌ UTP (3-) + ADP | intracellular | 2.7.4.6 | PY04911 | -
UTP:ammonia ligase (ADP-forming) | 2 H(+) + CTP(3-) + ADP + phosphate ⇌ UTP (3-) + NH4(+) + ATP | intracellular | 6.3.4.2 | PY00624 | -
Deoxycytidine triphosphate:DNA deoxynucleotidyltransferase (DNA-directed) | diphosphate(3-) + DNA ⇌ dCTP(3-) + DNA | intracellular | 2.7.7.7 | PY00203 or PY00667 or PY00851 or PY01936 or PY04256 or PY05353 or PY06086 or PY06115 or PY06200 | -
ATP:dCDP phosphotransferase | H(+) + ATP + dCDP ⇌ dCTP(3-) + ADP | intracellular | 2.7.4.6 | PY04911 | -
deoxythymidine triphosphate:DNA deoxynucleotidyltransferase (DNA-directed) | diphosphate(3-) + DNA ⇌ dTTP(3-) + DNA | intracellular | 2.7.7.7 | PY00203 or PY00667 or PY00851 or PY01936 or PY04256 or PY05353 or PY06086 or PY06115 or PY06200 | -
ATP:dTDP phosphotransferase | H(+) + dTDP + ATP ⇌ dTTP(3-) + ADP | intracellular | 2.7.4.6 | PY04911 | -
dUTP nucleotidohydrolase | H2O + dUTP(3-) ⇌ H(+) + diphosphate(3-) + dUMP | intracellular | 3.6.1.19, 3.6.1.23 | PY05536 | -
5,10-Methylenetetrahydrofolate:dUMP C-methyltransferase | (6R)-5,10-methylenetetrahydrofolate + dUMP ⇌ dTMP + dihydrofolate(2-) | intracellular | 2.1.1.45 | PY04370 | -
(S)-dihydroorotate:quinone oxidoreductase | orotate + a quinol ⇌ a quinone + (S)-dihydroorotate | intracellular | 1.3.5.2 | PY02580 | -
(S)-dihydroorotate:NAD+ oxidoreductase | H(+) + NADH(2-) + orotate ⇌ (S)-dihydroorotate + NAD(+) | intracellular | 1.3.1.14, 1.3.3.2, 1.3.99.11 | PY02580 | -
Uridine:phosphate alpha-D-ribosyltransferase | uridine + phosphate ⇌ uracil + alpha-D-ribose 1-phosphate(2-) | intracellular | 2.4.2.2, 2.4.2.3 | PY04622 | -
ATP:CDP phosphotransferase | H(+) + CDP + ATP ⇌ CTP(3-) + ADP | intracellular | 2.7.4.3, 2.7.4.6 | PY04911 | -
ATP:CMP phosphotransferase | CDP + ADP ⇌ ATP + CMP | intracellular | 2.7.4.14, 2.7.4.25, 2.7.4.3 | PY05596 | -
2'-Deoxyuridine 5'-diphosphate:oxidized-thioredoxin 2'-oxidoreductase | thioredoxin + UDP ⇌ thioredoxin disulfide + H2O + dUDP | intracellular | 1.17.4.1 | PY03473 or PY03671 or PY07154 | -
ATP:dUDP phosphotransferase | H(+) + ATP + dUDP ⇌ dUTP(3-) + ADP | intracellular | 2.7.4.6 | PY04911 | -
NADPH:oxidized-thioredoxin oxidoreductase | H(+) + thioredoxin disulfide + NADPH ⇌ thioredoxin + NADP(+) | intracellular | 1.6.4.5, 1.8.1.9 | PY02397 | -
2'-Deoxycytidine diphosphate:oxidized-thioredoxin 2'-oxidoreductase | thioredoxin + CDP ⇌ thioredoxin disulfide + H2O + dCDP | intracellular | 1.17.4.1 | PY03473 or PY03671 or PY07154 | -
ATP:dCMP phosphotransferase | dCDP + ADP ⇌ dCMP(2-) + ATP | intracellular | 2.7.4.14, 2.7.4.25, 2.7.4.- | PY05596 | -
dCDP nucleotidohydrolase | H2O + dCDP ⇌ H(+) + dCMP(2-) + phosphate | intracellular | 3.6.1.12, 3.6.1.15, 3.6.1.19, 3.6.1.6, 3.6.1.9 | PY05596 | -

Genes: PY03473, PY03671, PY07154, PY04781, PY06210, PY04293, PY02580, PY04605, PY00033, PY00134, PY00422, PY01037, PY01115, PY01352, PY01847, PY01971, PY02017, PY02185, PY02385, PY02415, PY02525, PY02779, PY03187, PY03255, PY04295, PY04439, PY04455, PY05002, PY05877, PY07258, PY04911, PY05596, PY00624, PY04622, PY02397, PY00203, PY00667, PY00851, PY01936, PY04256, PY05353, PY06086, PY06115, PY06200, PY05536, PY04370, PY01515, PY04487

Subsystem: Pyrimidine metabolism